Organism: Lophium mytilinum. Proteins placed by automatic annotation (unreviewed entries).

Sub-pathway: L-tryptophan from chorismate
Step 4 of 5: indole-3-glycerol-phosphate synthase (EC 4.1.1.48); phosphoribosylanthranilate isomerase (EC 5.3.1.24); anthranilate synthase (EC 4.1.3.27). Genes: BU16DRAFT_447890 (A0A6A6REZ5)
  1-(2-carboxyphenylamino)-1-deoxy-D-ribulose 5-phosphate + H(+) = (1S,2R)-1-C-(indol-3-yl)glycerol 3-phosphate + CO2 + H2O [RHEA:23476]
  N-(5-phospho-beta-D-ribosyl)anthranilate = 1-(2-carboxyphenylamino)-1-deoxy-D-ribulose 5-phosphate [RHEA:21540]
  chorismate + L-glutamine = anthranilate + pyruvate + L-glutamate + H(+) [RHEA:21732]
Step 5 of 5: tryptophan synthase (EC 4.2.1.20). Genes: BU16DRAFT_525645 (A0A6A6R3V2)
  (1S,2R)-1-C-(indol-3-yl)glycerol 3-phosphate + L-serine = D-glyceraldehyde 3-phosphate + L-tryptophan + H2O [RHEA:10532]

Not placed at a step:
Other members. Genes: BU16DRAFT_548963 (A0A6A6R2H9)

Pathway: L-tryptophan biosynthesis (amino-acid biosynthesis) in Lophium mytilinum.
